L-isoleucine biosynthesis in Streptomyces bingchenggensis BCW-1

Class: Amino-acid biosynthesis. Proteins placed by automatic annotation (unreviewed entries).

Sub-pathway: 2-oxobutanoate from pyruvate
Step 1 of 3: (R)-citramalate synthase (EC 2.3.3.21). Genes: SBI_03529 (D7CCD1)
  pyruvate + acetyl-CoA + H2O = (3R)-citramalate + CoA + H(+) [RHEA:19045]

Sub-pathway: L-isoleucine from 2-oxobutanoate
Step 1 of 4: acetolactate synthase (EC 2.2.1.6). Genes: ilvH (SBI_03556, D7CCF8), ilvB3 (SBI_03557, D7CCF9)
  2 pyruvate + H(+) = (2S)-2-acetolactate + CO2 [RHEA:25249]
Step 2 of 4: ketol-acid reductoisomerase (NADP(+)) (EC 1.1.1.86); ketol-acid reductoisomerase [NAD(P)(+)] (EC 1.1.1.383). Genes: ilvC (SBI_03555, D7CCF7)
  (2R)-2,3-dihydroxy-3-methylbutanoate + NADP(+) = (2S)-2-acetolactate + NADPH + H(+) [RHEA:22068]
  (2R,3R)-2,3-dihydroxy-3-methylpentanoate + NADP(+) = (S)-2-ethyl-2-hydroxy-3-oxobutanoate + NADPH + H(+) [RHEA:13493]
Step 3 of 4: dihydroxy-acid dehydratase (EC 4.2.1.9). Genes: ilvD3 (SBI_05988, D7CHQ8)
  (2R,3R)-2,3-dihydroxy-3-methylpentanoate = (S)-3-methyl-2-oxopentanoate + H2O [RHEA:27694]
  (2R)-2,3-dihydroxy-3-methylbutanoate = 3-methyl-2-oxobutanoate + H2O [RHEA:24809]
Step 4 of 4: branched-chain-amino-acid transaminase (EC 2.6.1.42). Genes: SBI_03530 (D7CCD2)
  L-isoleucine + 2-oxoglutarate = (S)-3-methyl-2-oxopentanoate + L-glutamate [RHEA:24801]
  L-valine + 2-oxoglutarate = 3-methyl-2-oxobutanoate + L-glutamate [RHEA:24813]
  L-leucine + 2-oxoglutarate = 4-methyl-2-oxopentanoate + L-glutamate [RHEA:18321]
